One subsystem of EMBL GEMs Pseudonocardia thermophila DSM 43832, a genome-scale metabolic model of Pseudonocardia thermophila DSM 43832: 6 reactions and 8 genes.
The model file names no subsystems; reactions are grouped by the subsystem or pathway that their identifiers have in BiGG, VMH, KEGG or MetaCyc, so a group may be only a fragment of its pathway.

1. Malate synthase, EC 2.3.3.9
   Acetyl-CoA + Glyoxylate + H2O -> CoA + H+ + L-Malate  (cytosol)
   Genes: WP_073458538.1

2. Malic enzyme (NAD), EC 1.1.1.39
   L-Malate + NAD+ -> CO2 + NADH + Pyruvate  (cytosol)
   Genes: WP_073457189.1

3. Malic enzyme (NADP), EC 1.1.1.40
   L-Malate + NADP+ -> CO2 + NADPH + Pyruvate  (cytosol)
   Genes: WP_073457189.1 or WP_073459693.1

4. Inorganic diphosphatase, EC 3.6.1.1
   H2O + Diphosphate -> H+ + 2 Phosphate  (cytosol)
   Genes: WP_073456405.1 or WP_073457636.1 or WP_073457724.1 or WP_084755647.1

5. Inorganic triphosphatase, EC 3.6.1.25
   H2O + Inorganic triphosphate -> H+ + Phosphate + Diphosphate  (cytosol)
   Genes: WP_073457724.1 or WP_084755647.1

6. Phosphoenolpyruvate carboxykinase, EC 4.1.1.49
   ATP + Oxaloacetate -> ADP + CO2 + Phosphoenolpyruvate  (cytosol)
   Genes: WP_073460349.1

Genes: WP_073458538.1, WP_073457189.1, WP_073459693.1, WP_073456405.1, WP_073457636.1, WP_073457724.1, WP_084755647.1, WP_073460349.1

Subsystem: Anaplerotic Reactions